Organism: Caldisalinibacter kiritimatiensis. Proteins placed by automatic annotation (unreviewed entries).

Sub-pathway: D-fructose 6-phosphate from N-acetylneuraminate
Step 5 of 5: glucosamine-6-phosphate deaminase (EC 3.5.99.6). Genes: nagB (L21TH_1863, R1ATW0), nagB (L21TH_1795, R1CTY0)
  alpha-D-glucosamine 6-phosphate + H2O = beta-D-fructose 6-phosphate + NH4(+) [RHEA:12172]

Pathway: N-acetylneuraminate degradation (amino-sugar metabolism) in Caldisalinibacter kiritimatiensis.
